Csa18g040580 targets
Camelina sativa, PlantRegMap

Method: promoter motif matches that lie in conserved elements or pass the FunTFBS conservation filter

Targets with a functional binding site (FunTFBS) (177):
Csa01g002570, Csa01g018800, Csa01g022390, Csa01g037920, Csa01g039890, Csa01g039900, Csa02g002270, Csa02g037410, Csa02g049130, Csa02g062070, Csa02g074430, Csa02g075340, Csa02g075500, Csa02g075850, Csa02g076830, Csa03g010810, Csa03g013490, Csa03g016760, Csa03g018040, Csa03g018510, Csa03g025120, Csa03g026490, Csa03g026500, Csa03g029490, Csa03g033210,
Csa03g058950, Csa04g029060, Csa04g029730, Csa04g036860, Csa04g037440, Csa04g042360, Csa04g049410, Csa04g049460, Csa04g055560, Csa05g003650, Csa05g012710, Csa05g017670, Csa05g030520, Csa05g087530, Csa06g028270, Csa06g029580, Csa06g029980, Csa06g037230, Csa06g037860, Csa06g040790, Csa06g044260, Csa07g007440, Csa07g012210, Csa07g015810, Csa07g019200,
Csa07g026570, Csa07g032200, Csa07g033090, Csa07g037530, Csa07g038020, Csa07g038820, Csa07g039500, Csa07g051230, Csa07g052790, Csa07g052800, Csa07g062100, Csa08g001870, Csa08g002170, Csa08g011210, Csa08g013940, Csa08g017930, Csa08g024330, Csa08g024440, Csa08g043700, Csa08g055470, Csa08g058120, Csa08g063380, Csa09g003200, Csa09g004670, Csa09g021290,
Csa09g035740, Csa09g037050, Csa09g047930, Csa09g051840, Csa09g053300, Csa09g058980, Csa09g070470, Csa09g071910, Csa09g092320, Csa09g094120, Csa10g011540, Csa10g019260, Csa10g031510, Csa10g031680, Csa10g042360, Csa10g047480, Csa11g003970, Csa11g006920, Csa11g024440, Csa11g028090, Csa11g028640, Csa11g041430, Csa11g041490, Csa11g041750, Csa11g065250,
Csa11g083280, Csa11g083290, Csa11g083560, Csa11g085800, Csa11g098720, Csa12g004210, Csa12g009600, Csa12g009610, Csa12g013390, Csa12g027770, Csa12g029710, Csa12g045660, Csa12g057260, Csa12g062940, Csa13g002490, Csa13g025240, Csa13g031050, Csa13g034690, Csa13g034940, Csa13g039140, Csa13g039150, Csa13g048170, Csa13g052500, Csa13g055050, Csa14g006630,
Csa14g009570, Csa14g013380, Csa14g015270, Csa14g015900, Csa14g027820, Csa14g037580, Csa14g066070, Csa14g067490, Csa15g002570, Csa15g003100, Csa15g009600, Csa15g009880, Csa15g017160, Csa15g017600, Csa15g019520, Csa15g044350, Csa15g057330, Csa15g064390, Csa15g076630, Csa15g081020, Csa16g007240, Csa16g007740, Csa16g028030, Csa16g032600, Csa16g038990,
Csa16g044400, Csa16g046050, Csa16g046070, Csa17g001960, Csa17g049950, Csa17g095130, Csa17g095140, Csa17g095500, Csa18g008640, Csa18g010900, Csa18g012810, Csa18g026340, Csa18g031210, Csa18g035140, Csa18g035150, Csa18g038530, Csa19g018690, Csa19g020620, Csa19g025990, Csa19g039370, Csa19g047690, Csa20g001870, Csa20g006030, Csa20g038740, Csa20g038750,
Csa20g050470, NAC003
